Phosphatidylglycerol biosynthesis in Desulfitobacterium dehalogenans ATCC 51507

Class: Phospholipid metabolism. Proteins placed by automatic annotation (unreviewed entries).

Sub-pathway: phosphatidylglycerol from CDP-diacylglycerol
Step 1 of 2: CDP-diacylglycerol--glycerol-3-phosphate 1-phosphatidyltransferase (EC 2.7.8.5). Genes: Desde_2582 (I4AAC7)
  a CDP-1,2-diacyl-sn-glycerol + sn-glycerol 3-phosphate = a 1,2-diacyl-sn-glycero-3-phospho-(1'-sn-glycero-3'-phosphate) + CMP + H(+) [RHEA:12593]

Not placed at a step:
Other members. Genes: Desde_3258 (I4AC64)
